Spermidine biosynthesis in Zavarzinia compransoris

Class: Amine and polyamine biosynthesis. Proteins placed by automatic annotation (unreviewed entries).

Sub-pathway: spermidine from putrescine
Step 1 of 1: spermidine synthase (EC 2.5.1.16). Genes: speE (DKG75_02805, A0A317E9E6)
  S-adenosyl 3-(methylsulfanyl)propylamine + putrescine = S-methyl-5'-thioadenosine + spermidine + H(+) [RHEA:12721]
